Organism: Setaria italica
Source: MapMan bin assignment (PLAZA 5.0)

Genes assigned to this bin (1):
- Seita.2G316000

MapMan bin: Nucleotide metabolism > pyrimidines > catabolism > beta-ureidopropionase (PYD3)
Identifier: 6.2.4.5
Parent bin: Nucleotide metabolism > pyrimidines > catabolism
